Purine nucleoside salvage in Halanaerobium praevalens DSM 2228

Class: Purine metabolism. Proteins placed by automatic annotation (unreviewed entries).

Member: purine-nucleoside phosphorylase (EC 2.4.2.1). Genes: Hprae_0904 (E3DRL7)
  a purine 2'-deoxy-D-ribonucleoside + phosphate = a purine nucleobase + 2-deoxy-alpha-D-ribose 1-phosphate [RHEA:36431]
